Organism: Haloactinospora alba. Proteins placed by automatic annotation (unreviewed entries).

Other members. Genes: lspA (FHX37_1896, A0A543NJC7)

Pathway: lipoprotein biosynthesis (signal peptide cleavage) (protein modification) in Haloactinospora alba.
